EMBL GEMs Marinobacter subterrani JG233: Lysine metabolism
Organism: Marinobacter subterrani JG233
16 reactions and 7 genes.
The model file names no subsystems; reactions are grouped by the subsystem or pathway that their identifiers have in BiGG, VMH, KEGG or MetaCyc, so a group may be only a fragment of its pathway.

1. Lysine oxygenase, EC 1.13.12.2
   L-Lysine + O2 => CO2 + H+ + H2O + 5-Aminopentanamide  (cytosol)

2. APENTAMAH, EC 3.5.1.30
   H2O + 5-Aminopentanamide => 5-Aminopentanoate + Ammonia  (cytosol)

3. 5-aminopentanoate:2-oxoglutarate aminotransferase, EC 2.6.1.48
   2-Oxoglutarate + 5-Aminopentanoate <=> L-Glutamate + 5-Oxopentanoate  (cytosol)
   Genes: WP_048496871.1

4. 2 aminoadipate transaminase, EC 2.6.1.39
   L-Glutamate + 2 Oxoadipate <=> 2-Oxoglutarate + L 2 Aminoadipate  (cytosol)

5. Glutarate-semialdehyde:NAD+ oxidoreductase, EC 1.2.1.20
   H2O + NAD+ + 5-Oxopentanoate => 2 H+ + NADH + Glutarate  (cytosol)
   Genes: WP_008176018.1 or WP_048494844.1

6. Glutaryl-CoA synthetase, EC 6.2.1.6
   ATP + CoA + Glutarate => ADP + Phosphate + Glutaryl-CoA  (cytosol)
   Genes: WP_048494480.1

7. Glutaryl-CoA dehydrogenase (citosol), EC 1.3.99.7
   FAD + H+ + Glutaryl-CoA => Crotonoyl-CoA + CO2 + FADH2  (cytosol)
   Genes: WP_048497389.1

8. Lysine racemase, EC 5.1.1.9
   L-Lysine <=> D-Lysine  (cytosol)

9. D Lysinepyruvate aminotransferase
   Pyruvate + D-Lysine <=> D-Alanine + 6-Amino-2-oxohexanoate  (cytosol)

10. PPD2CSPp spontaneous cyclization reaction
   6-Amino-2-oxohexanoate <=> H2O + Delta1-Piperideine-2-carboxylate  (cytosol)

11. L PipecolateNADP 2 oxidoreductase, EC 1.5.1.21
   H+ + NADPH + Delta1-Piperideine-2-carboxylate => NADP+ + L-Pipecolate  (cytosol)

12. L Pipecolateoxygen 1 6 oxidoreductase, EC 1.5.3.7
   O2 + L-Pipecolate => H+ + Hydrogen peroxide + 2,3,4,5-Tetrahydropyridine-2-carboxylate  (cytosol)

13. AAPSAS, EC 1.2.1.31, 1.4.1.18
   H+ + H2O + 2,3,4,5-Tetrahydropyridine-2-carboxylate <=> L 2 Aminoadipate 6 semialdehyde  (cytosol)

14. L-aminoadipate-semialdehyde dehydrogenase (NADH), EC 1.2.1.31
   H2O + NAD+ + L 2 Aminoadipate 6 semialdehyde => 2 H+ + NADH + L 2 Aminoadipate  (cytosol)

15. 2 Oxoadipatelipoamde 2 oxidoreductase decarboxylating and acceptor succinylating, EC 1.2.4.2
   H+ + 2 Oxoadipate + Lipoamide => CO2 + S-Glutaryldihydrolipoamide  (cytosol)
   Genes: WP_048494477.1

16. Glutaryl CoAdihydrolipoamide S succinyltransferase, EC 2.3.1.61
   CoA + S-Glutaryldihydrolipoamide => Dihydrolipoamide + Glutaryl-CoA  (cytosol)
   Genes: WP_048494476.1